Organism: Cucumis sativus L.
Source: MapMan bin assignment (PLAZA 5.0)

Genes assigned to this bin (1):
- CsaV3_4G014660

MapMan bin: Protein homeostasis > protein quality control > mitochondrial Hsp70 chaperone system > chaperone (mtHsc70)
Identifier: 19.1.3.1
Parent bin: Protein homeostasis > protein quality control > mitochondrial Hsp70 chaperone system
